1-deoxy-D-xylulose 5-phosphate biosynthesis in Flavivirga rizhaonensis

Class: Metabolic intermediate biosynthesis. Proteins placed by automatic annotation (unreviewed entries).

Sub-pathway: 1-deoxy-D-xylulose 5-phosphate from D-glyceraldehyde 3-phosphate and pyruvate
Step 1 of 1: 1-deoxy-D-xylulose-5-phosphate synthase (EC 2.2.1.7). Genes: dxs (EM932_13120, A0A4S1DWQ7)
  D-glyceraldehyde 3-phosphate + pyruvate + H(+) = 1-deoxy-D-xylulose 5-phosphate + CO2 [RHEA:12605]
